One subsystem of Gut microbiome atlas model msp_1151, a genome-scale metabolic model of unclassified Succinivibrionaceae (metagenomic species pangenome msp_1151): 14 reactions.
The model file names no subsystems; reactions are grouped by the subsystem or pathway that their identifiers have in BiGG, VMH, KEGG or MetaCyc, so a group may be only a fragment of its pathway.

- 2 5-Aminolevulinate -> 2 H2O + H+ + Porphobilinogen in the cytosol. 5-Aminolevulinate hydro-lyase(adding 5-aminolevulinate and (EC 4.2.1.24), no gene assigned.
- H2O + 4 Porphobilinogen -> 4 NH3 + Hydroxymethylbilane in the cytosol. Porphobilinogen ammonia-lyase (polymerizing) (EC 2.5.1.61, 4.3.1.8), no gene assigned.
- Hydroxymethylbilane <-> H2O + UroporphyrinogenIII in the cytosol. Hydroxymethylbilane hydro-lyase(cyclizing) (EC 4.2.1.75), no gene assigned.
- 2 S-Adenosyl-L-methionine + UroporphyrinogenIII <-> 2 S-Adenosyl-homocysteine + 2 H+ + Precorrin 2 in the cytosol. S-Adenosyl-L-methionine:uroporphyrin-III C-methyltransferase (EC 2.1.1.107), no gene assigned.
- S-Adenosyl-L-methionine + Precorrin 4 <-> S-Adenosyl-homocysteine + H+ + Precorrin 5 in the cytosol. S-adenosyl-L-methionine:precorrin-4 C11 methyltransferase (EC 2.1.1.133), no gene assigned.
- S-Adenosyl-L-methionine + Cobalt-precorrin 4 <-> S-Adenosyl-homocysteine + Cobalt-precorrin 5 in the cytosol. cobalt-precorrin-4 methyltransferase (EC 2.1.1.133), no gene assigned.
- S-Adenosyl-homocysteine + H+ + Cobalt-precorrin 6 -> S-Adenosyl-L-methionine + Cobalt-precorrin 5B in the cytosol. rxn07587 (EC 2.1.1.195), no gene assigned.
- 2 S-Adenosyl-L-methionine + CoproporphyrinogenIII <-> 2 CO2 + 2 L-Methionine + ProtoporphyrinogenIX + 2 5'-Deoxyadenosine in the cytosol. coproporphyrinogen-III:S-adenosyl-L-methionine (EC 1.3.99.22), no gene assigned.
- Protoporphyrin + Fe2+ -> Heme + 2 H+ in the cytosol. Protoporphyrin ferro-lyase (EC 4.99.1.1), no gene assigned.
- 5-Aminolevulinate <-> L-Glutamate1-semialdehyde in the cytosol. (S)-4-Amino-5-oxopentanoate 4,5-aminomutase (EC 5.4.3.8), no gene assigned.
- NADPH + H+ + L-Glutamyl-tRNA-Glu <-> NADP + L-Glutamate1-semialdehyde + tRNA-Glu in the cytosol. L-glutamate-semialdehyde: NADP+ (EC 1.2.1.70), no gene assigned.
- ATP + L-Glutamate + H+ + tRNA-Glu -> PPi + AMP + L-Glutamyl-tRNA-Glu in the cytosol. L-Glutamate:tRNA(Glu) ligase (AMP-forming) (EC 6.1.1.17, 6.1.1.24), no gene assigned.
- H+ + L-Threonine phosphate -> CO2 + (R)-1-Aminopropan-2-yl phosphate in the cytosol. L-threonine-O-3-phosphate carboxy-lyase (EC 4.1.1.81), no gene assigned.
- H2O + ATP + Co2+ + Hydrogenobyrinate diamide <-> ADP + Phosphate + 2 H+ + Cob(II)yrinate diamide in the cytosol. cobaltochelatase (EC 6.6.1.2), no gene assigned.

Subsystem: Porphyrin and chlorophyll metabolism